Borrelia miyamotoi Izh-16
=========================

Carbohydrate-active enzymes of this genome, by CAZy family (locus or protein name [GenBank protein]).
Taxonomy ID: 47466
Lineage: cellular organisms; Bacteria; Pseudomonadati; Spirochaetota; Spirochaetia; Spirochaetales; Borreliaceae; Borrelia
Glycoside Hydrolases (GH) in 7 proteins; GlycosylTransferases (GT) in 5 proteins; Carbohydrate Esterases (CE) in 1 proteins; Carbohydrate-Binding Modules (CBM) in 3 proteins

GH3 (2): CNO12_01180 [ATQ16961.1]; CNO12_04250 [WDE70362.1]
GH23 (1): CNO12_02970 [ATQ17529.1]
GH63 (1): CNO12_02400 [ATQ17162.1]
GH77 (1): CNO12_03460 (MalQ) [ATQ17352.1]
GH170 (1): CNO12_04260 [ATQ17549.1]
GHnc (1): CNO12_01630 [ATQ17032.1]
GT4 (1): CNO12_02010 [ATQ17098.1]
GT28 (1): CNO12_00410 (MurG) [ATQ16829.1]
GT51 (1): CNO12_00595 [ATQ16859.1]
GT119 (2): CNO12_00660 [ATQ16870.1]; CNO12_02755 (FtsW) [ATQ17525.1]
CE9 (1): CNO12_03525 (NagA) [ATQ17363.1]
CBM50 (1): CNO12_00435 [ATQ16834.1]
CBM50+CBM50 (1): CNO12_02955 [ATQ17267.1]
CBM50+CBM50+CBM50+CBM50+CBM50 (1): CNO12_01150 [ATQ16956.2]